TCA cycle VIII (Chlamydia) in Globisporangium ultimum
Subsystem of 16bestgem Pythium ultimum, a genome-scale metabolic model of Globisporangium ultimum. It holds 6 reactions and 23 genes.

1. 2-oxoglutarate dehydrogenase complex (2OXOGLUTARATEDEH-RXN)
   2-oxoglutarate + CoA + NAD+ → succinyl-CoA + CO2 + NADH  (cytosol)
   Genes: (PYU1_T006481) or (PYU1_T010028)

2. Succinate:CoA ligase (ADP-forming) (SUCCCOASYN-RXN)
   succinate + CoA + ATP ⇌ succinyl-CoA + ADP + phosphate  (cytosol)
   Genes: (PYU1_T005758) or (PYU1_T006405)

3. L-Aspartate:2-oxoglutarate aminotransferase (ASPAMINOTRANS-RXN)
   L-aspartate + 2-oxoglutarate ⇌ L-glutamate + oxaloacetate  (cytosol)
   Genes: (PYU1_T004751) or (PYU1_T013734) or (PYU1_T007127)

4. (S)-malate:NAD+ oxidoreductase (MALATE-DEH-RXN)
   (S)-malate + NAD+ ⇌ oxaloacetate + NADH + H+  (cytosol)
   Genes: (PYU1_T008170) or (PYU1_T007359) or (PYU1_T003306) or (PYU1_T013556)

5. (S)-Malate hydro-lyase (FUMHYDR-RXN)
   (S)-malate ⇌ fumarate + H2O  (cytosol)
   Genes: (PYU1_T008892) or (PYU1_T012757) or (PYU1_T012533) or (PYU1_T007589) or (PYU1_T012533 and PYU1_T007589) or (PYU1_T009125)

6. succinate dehydrogenase (ubiquinone) (RXN-14971)
   an electron-transfer quinone + succinate ⇌ an electron-transfer quinol + fumarate  (cytosol)
   Genes: (PYU1_T008824 and PYU1_T008823) or (PYU1_T003423) or (PYU1_T005086) or (PYU1_T002824) or (PYU1_T009274) or (PYU1_T003343)